# D-Amino acid metabolism - Meriones unguiculatus (Mongolian gerbil)
KEGG pathway mun00470
Organism: Meriones unguiculatus (Mongolian gerbil) (Eukaryotes > Animals > Mammals > Rodents)
Genes are placed on KEGG's reference pathway by orthology. The organism may not use every step.
Class: Metabolism > Metabolism of other amino acids

[Reactions]
  cis-4-Hydroxy-D-proline => 1-Pyrroline-4-hydroxy-2-carboxylate. cis-4-Hydroxy-D-proline + Oxygen <=> 1-Pyrroline-4-hydroxy-2-carboxylate + Hydrogen peroxide (R04221, EC 1.4.3.3). Catalysed by D-amino-acid oxidase: Dao (110542963).
  D-Ornithine => 5-Amino-2-oxopentanoic acid. D-Ornithine + H2O + Oxygen <=> 5-Amino-2-oxopentanoic acid + Ammonia + Hydrogen peroxide (R02457, EC 1.4.3.3). Catalysed by D-amino-acid oxidase: Dao.
  D-Arginine => 5-Guanidino-2-oxopentanoate. D-Arginine + H2O + Oxygen <=> 5-Guanidino-2-oxopentanoate + Ammonia + Hydrogen peroxide (R02923, EC 1.4.3.3). Catalysed by D-amino-acid oxidase: Dao.
  D-Aspartate => Oxaloacetate. D-Aspartate + H2O + Oxygen <=> Oxaloacetate + Ammonia + Hydrogen peroxide (R00359, EC 1.4.3.1). Catalysed by D-aspartate oxidase: Ddo (110549520).
  D-Glutamine => D-Glutamate. D-Glutamine + H2O <=> D-Glutamate + Ammonia (R01579, EC 3.5.1.2). Catalysed by glutaminase: Gls2 (110548970), Gls (110552022).
  D-Glutamate => 5-Oxo-D-proline. D-Glutamate <=> 5-Oxo-D-proline + H2O (R01583, EC 4.2.1.48). Catalysed by D-glutamate cyclase: Dglucy (110558364).
  L-Serine <=> D-Serine (R00589, EC 5.1.1.18). Catalysed by serine racemase: Srr (110551469).
  D-Proline => 1-Pyrroline-2-carboxylate. D-Proline + Oxygen <=> 1-Pyrroline-2-carboxylate + Hydrogen peroxide (R02894, EC 1.4.3.3). Catalysed by D-amino-acid oxidase: Dao.
